# Histidine metabolism - Nostoc edaphicum
KEGG pathway ned00340
Organism: Nostoc edaphicum (Prokaryotes > Bacteria > Cyanobacteriota > Nostoc)
Projected from a reference pathway through KEGG orthologs, so not all of it need apply to this organism.
Class: Metabolism > Amino acid metabolism

Histidine biosynthesis, PRPP => histidine (module M00026, partly present):
1) 5-Phospho-alpha-D-ribose 1-diphosphate <=> 1-(5-Phospho-D-ribosyl)-ATP. 1-(5-Phospho-D-ribosyl)-ATP + Diphosphate <=> ATP + 5-Phospho-alpha-D-ribose 1-diphosphate (R01071, EC 2.4.2.17). Catalysed by ATP phosphoribosyltransferase: HUN01_18325; ATP phosphoribosyltransferase regulatory subunit: HUN01_34185.
2) 1-(5-Phospho-D-ribosyl)-ATP => Phosphoribosyl-AMP. 1-(5-Phospho-D-ribosyl)-ATP + H2O <=> Phosphoribosyl-AMP + Diphosphate (R04035, EC 3.6.1.31). Catalysed by phosphoribosyl-AMP cyclohydrolase / phosphoribosyl-ATP pyrophosphohydrolase: HUN01_11875.
3) Phosphoribosyl-AMP => 5-(5-Phospho-D-ribosylaminoformimino)-1-(5-phosphoribosyl)-imidazole-4-carboxamide. Phosphoribosyl-AMP + H2O <=> 5-(5-Phospho-D-ribosylaminoformimino)-1-(5-phosphoribosyl)-imidazole-4-carboxamide (R04037, EC 3.5.4.19). Catalysed by phosphoribosyl-AMP cyclohydrolase / phosphoribosyl-ATP pyrophosphohydrolase: HUN01_11875.
4) 5-(5-Phospho-D-ribosylaminoformimino)-1-(5-phosphoribosyl)-imidazole-4-carboxamide <=> N-(5'-Phospho-D-1'-ribulosylformimino)-5-amino-1-(5''-phospho-D-ribosyl)-4-imidazolecarboxamide (R04640, EC 5.3.1.16). Catalysed by phosphoribosylformimino-5-aminoimidazole carboxamide ribotide isomerase: hisA (HUN01_23510).
5) N-(5'-Phospho-D-1'-ribulosylformimino)-5-amino-1-(5''-phospho-D-ribosyl)-4-imidazolecarboxamide => D-erythro-1-(Imidazol-4-yl)glycerol 3-phosphate. N-(5'-Phospho-D-1'-ribulosylformimino)-5-amino-1-(5''-phospho-D-ribosyl)-4-imidazolecarboxamide + L-Glutamine <=> D-erythro-1-(Imidazol-4-yl)glycerol 3-phosphate + 1-(5'-Phosphoribosyl)-5-amino-4-imidazolecarboxamide + L-Glutamate (R04558, EC 4.3.2.10). Catalysed by imidazole glycerol-phosphate synthase subunit HisF: hisF (HUN01_25750); imidazole glycerol-phosphate synthase subunit HisH: hisH (HUN01_08190).
6) D-erythro-1-(Imidazol-4-yl)glycerol 3-phosphate => 3-(Imidazol-4-yl)-2-oxopropyl phosphate. D-erythro-1-(Imidazol-4-yl)glycerol 3-phosphate <=> 3-(Imidazol-4-yl)-2-oxopropyl phosphate + H2O (R03457, EC 4.2.1.19). Catalysed by imidazoleglycerol-phosphate dehydratase: hisB (HUN01_27130).
7) 3-(Imidazol-4-yl)-2-oxopropyl phosphate <=> L-Histidinol phosphate. L-Histidinol phosphate + 2-Oxoglutarate <=> 3-(Imidazol-4-yl)-2-oxopropyl phosphate + L-Glutamate (R03243, EC 2.6.1.9). Catalysed by histidinol-phosphate aminotransferase: hisC (HUN01_04055), HUN01_18475.
8) L-Histidinol phosphate => L-Histidinol. Reaction R03013. No gene is listed for this step.
9) L-Histidinol => L-Histidinal. L-Histidinol + NAD+ <=> L-Histidinal + NADH + H+ (R03012, EC 1.1.1.23). Catalysed by histidinol dehydrogenase: hisD (HUN01_27395).
10) L-Histidinal => L-Histidine. L-Histidinal + H2O + NAD+ <=> L-Histidine + NADH + H+ (R01163, EC 1.1.1.23). Catalysed by histidinol dehydrogenase: hisD.

Further reactions:
* L-Histidine => Hercynine. L-Histidine + 3 S-Adenosyl-L-methionine + H+ <=> Hercynine + 3 S-Adenosyl-L-homocysteine (R01169, EC 2.1.1.44). Catalysed by L-histidine Nalpha-methyltransferase: egtD (HUN01_13950), egtD (HUN01_34300).
* Imidazole-4-acetaldehyde => Imidazole-4-acetate. Imidazole-4-acetaldehyde + NAD+ + H2O <=> Imidazole-4-acetate + NADH + H+ (R04065, EC 1.2.1.3). Catalysed by aldehyde dehydrogenase (NAD+): HUN01_21385, HUN01_21590, HUN01_32995.
* N-Formyl-L-aspartate => L-Aspartate. N-Formyl-L-aspartate + H2O <=> Formate + L-Aspartate (R00526, EC 3.5.1.15). Catalysed by aspartoacylase: HUN01_14155, HUN01_24290.
* L-Histidine => Histamine. L-Histidine <=> Histamine + CO2 (R01167, EC 4.1.1.22). Catalysed by histidine decarboxylase: HUN01_24655.
